Organism: Oryza alta
Source: MapMan bin assignment (PLAZA 5.0)

Genes assigned to this bin (4):
GWHGAZTO044699, GWHGAZTO092214, GWHGAZTO026167, GWHGAZTO076112

MapMan bin: Protein translocation > nucleus > nucleocytoplasmic transport > cargo receptor activities > import karyopherin (IMB3)
Identifier: 23.5.1.2.4
Parent bin: Protein translocation > nucleus > nucleocytoplasmic transport > cargo receptor activities
